GMP biosynthesis in Candidatus Phycosocius bacilliformis

Class: Purine metabolism. Proteins placed by automatic annotation (unreviewed entries).

Sub-pathway: GMP from XMP (L-Gln route)
Step 1 of 1: GMP synthase (glutamine-hydrolyzing) (EC 6.3.5.2). Genes: guaA_2 (PbB2_00951, A0A2P2E889)
  XMP + L-glutamine + ATP + H2O = GMP + L-glutamate + AMP + diphosphate + 2 H(+) [RHEA:11680]
